A KEGG organism pathway
Organism: Bartonella apis (Prokaryotes > Bacteria > Alphaproteobacteria > Bartonella)
Derived from the reference map by orthology, which does not show that the pathway is active here.

## Genes
- BBC0122_023590: arginase [K01476; EC 3.5.3.1]
- BBC0122_020760: ornithine decarboxylase [K01581; EC 4.1.1.17]
- BBC0122_016550: ubiquinol-cytochrome c reductase iron-sulfur subunit [K00411; EC 7.1.1.8]

Name of this pathway: Efferocytosis - Bartonella apis
KEGG pathway bapi04148
Class: Cellular Processes > Transport and catabolism
